# Phenylalanine metabolism - Streptomyces lincolnensis
KEGG pathway sls00360
Organism: Streptomyces lincolnensis (Prokaryotes > Bacteria > Actinomycetota > Streptomyces)
Projected from a reference pathway through KEGG orthologs, so not all of it need apply to this organism.
Class: Metabolism > Amino acid metabolism

[Phenylacetate degradation, phenylaxetate => acetyl-CoA/succinyl-CoA (module M00878, partly present)]
1) Phenylacetic acid => Phenylacetyl-CoA. ATP + Phenylacetic acid + CoA <=> AMP + Diphosphate + Phenylacetyl-CoA (R02539, EC 6.2.1.30). Catalysed by phenylacetate-CoA ligase: SLINC_0581.
2) Phenylacetyl-CoA => 2-(1,2-Epoxy-1,2-dihydrophenyl)acetyl-CoA. Phenylacetyl-CoA + Oxygen + NADPH + H+ <=> 2-(1,2-Epoxy-1,2-dihydrophenyl)acetyl-CoA + H2O + NADP+ (R09838, EC 1.14.13.149). Catalysed by ring-1,2-phenylacetyl-CoA epoxidase subunit PaaA: SLINC_7612, SLINC_8368; ring-1,2-phenylacetyl-CoA epoxidase subunit PaaB: SLINC_7613, SLINC_8369; ring-1,2-phenylacetyl-CoA epoxidase subunit PaaC: SLINC_7614, SLINC_8370; ring-1,2-phenylacetyl-CoA epoxidase subunit PaaD: SLINC_7615, SLINC_8371; ring-1,2-phenylacetyl-CoA epoxidase subunit PaaE: SLINC_7616, SLINC_8372.
3) 2-(1,2-Epoxy-1,2-dihydrophenyl)acetyl-CoA <=> 2-Oxepin-2(3H)-ylideneacetyl-CoA (R09837, EC 5.3.3.18). Catalysed by 2-(1,2-epoxy-1,2-dihydrophenyl)acetyl-CoA isomerase: SLINC_3744, SLINC_5526.
4) 2-Oxepin-2(3H)-ylideneacetyl-CoA => 3-Oxo-5,6-dehydrosuberyl-CoA semialdehyde. Reaction R09836. No gene is listed for this step.
5) 3-Oxo-5,6-dehydrosuberyl-CoA semialdehyde => 3-Oxo-5,6-dehydrosuberyl-CoA. Reaction R09820. No gene is listed for this step.
6) 3-Oxo-5,6-dehydrosuberyl-CoA => 5-Carboxy-2-pentenoyl-CoA. 3-Oxo-5,6-dehydrosuberyl-CoA + CoA <=> 5-Carboxy-2-pentenoyl-CoA + Acetyl-CoA (R09839, EC 2.3.1.223). Catalysed by 2-(1,2-epoxy-1,2-dihydrophenyl)acetyl-CoA isomerase: SLINC_3744, SLINC_5526.
7) 5-Carboxy-2-pentenoyl-CoA => (3S)-3-Hydroxyadipyl-CoA. 5-Carboxy-2-pentenoyl-CoA + H2O <=> (3S)-3-Hydroxyadipyl-CoA (R06942, EC 4.2.1.17). Catalysed by enoyl-CoA hydratase: SLINC_5880.
8) (3S)-3-Hydroxyadipyl-CoA => 3-Oxoadipyl-CoA. (3S)-3-Hydroxyadipyl-CoA + NAD+ <=> 3-Oxoadipyl-CoA + NADH + H+ (R06941, EC 1.1.1.157). Catalysed by 3-hydroxybutyryl-CoA dehydrogenase: SLINC_1791, SLINC_4312, SLINC_5773, SLINC_6874, SLINC_7481, SLINC_8378.
9) 3-Oxoadipyl-CoA => Succinyl-CoA. Reaction R00829. No gene is listed for this step.

[Further reactions]
* trans-Cinnamate => cis-3-(3-Carboxyethenyl)-3,5-cyclohexadiene-1,2-diol. trans-Cinnamate + Oxygen + NADH + H+ <=> cis-3-(3-Carboxyethenyl)-3,5-cyclohexadiene-1,2-diol + NAD+ (R06783, EC 1.14.12.19). Catalysed by 3-phenylpropionate/trans-cinnamate dioxygenase ferredoxin reductase component: SLINC_2438, SLINC_2851; 3-phenylpropionate/trans-cinnamate dioxygenase ferredoxin component: SLINC_2219, SLINC_8109.
* Phenylpropanoate => cis-3-(Carboxy-ethyl)-3,5-cyclo-hexadiene-1,2-diol. Phenylpropanoate + Oxygen + NADH + H+ <=> cis-3-(Carboxy-ethyl)-3,5-cyclo-hexadiene-1,2-diol + NAD+ (R06782, EC 1.14.12.19). Catalysed by 3-phenylpropionate/trans-cinnamate dioxygenase ferredoxin reductase component: SLINC_2438, SLINC_2851; 3-phenylpropionate/trans-cinnamate dioxygenase ferredoxin component: SLINC_2219, SLINC_8109.
* Phenylpyruvate <=> L-Phenylalanine. L-Phenylalanine + 2-Oxoglutarate <=> Phenylpyruvate + L-Glutamate (R00694, EC 2.6.1.1, 2.6.1.9). Catalysed by aspartate aminotransferase: SLINC_5015, SLINC_8319; histidinol-phosphate aminotransferase: SLINC_2124, SLINC_2382, SLINC_4217.
* D-Phenylalanine => Phenylpyruvate. D-Phenylalanine + H2O + Quinone <=> Phenylpyruvate + Ammonia + Hydroquinone (R01374, EC 1.4.5.1). Catalysed by D-amino-acid dehydrogenase: SLINC_1010, SLINC_1249.
* Phenylpyruvate => 2-Hydroxyphenylacetate. Phenylpyruvate + Oxygen <=> 2-Hydroxyphenylacetate + CO2 (R01372, EC 1.13.11.27). Catalysed by 4-hydroxyphenylpyruvate dioxygenase: SLINC_3331.
* Phenylacetaldehyde <=> Phenylacetic acid. Phenylacetaldehyde + NAD+ + H2O <=> Phenylacetic acid + NADH + H+ (R02536, EC 1.2.1.39). Catalysed by phenylacetaldehyde dehydrogenase: SLINC_7690.
* 2-Phenylacetamide => Phenylacetic acid. 2-Phenylacetamide + H2O <=> Phenylacetic acid + Ammonia (R02540, EC 3.5.1.4). Catalysed by amidase: SLINC_1248, SLINC_7352, SLINC_7413, SLINC_8078.
* L-Phenylalanine => 2-Phenylacetamide. L-Phenylalanine + Oxygen <=> 2-Phenylacetamide + CO2 (R00698, EC 1.11.1.21). Catalysed by catalase-peroxidase: SLINC_6316.
* Phenethylamine <=> Phenylacetaldehyde. Phenethylamine + Oxygen + H2O <=> Phenylacetaldehyde + Ammonia + Hydrogen peroxide (R02613, EC 1.4.3.21). Catalysed by primary-amine oxidase: SLINC_6562.
* Phenylethyl alcohol <=> Phenylacetaldehyde. Phenylethyl alcohol + NAD+ <=> Phenylacetaldehyde + NADH + H+ (R02611, EC 1.1.1.90). Catalysed by aryl-alcohol dehydrogenase: SLINC_7691.
